# DNA replication - Mycolicibacillus koreensis
KEGG pathway mkr03030
Organism: Mycolicibacillus koreensis (Prokaryotes > Bacteria > Actinomycetota > Mycolicibacillus)
Projected from a reference pathway through KEGG orthologs, so not all of it need apply to this organism.
Class: Genetic Information Processing > Replication and repair

A complex network of interacting proteins and enzymes is required for DNA replication. Generally, DNA replication follows a multistep enzymatic pathway. At the DNA replication fork, a DNA helicase (DnaB or MCM complex) precedes the DNA synthetic machinery and unwinds the duplex parental DNA in cooperation with the SSB or RPA. On the leading strand, replication occurs continuously in a 5 to 3 direction, whereas on the lagging strand, DNA replication occurs discontinuously by synthesis and joining of short Okazaki fragments. In prokaryotes, the leading strand replication apparatus consists of a DNA polymerase (pol III core), a sliding clamp (beta), and a clamp loader (gamma delta complex). The DNA primase (DnaG) is needed to form RNA primers. Normally, during replication of the lagging-strand DNA template, an RNA primer is removed either by an RNase H or by the 5 to 3 exonuclease activity of DNA pol I, and the DNA ligase joins the Okazaki fragments. In eukaryotes, three DNA polymerases (alpha, delta, and epsilon) have been identified. DNA primase forms a permanent complex with DNA polymerase alpha. PCNA and RFC function as a clamp and a clamp loader. FEN 1 and RNase H1 remove the RNA from the Okazaki fragments and DNA ligase I joins the DNA.

## Genes
  MKOR_05340: hypothetical protein [K02342; EC 2.7.7.7]
  MKOR_31980: DNA polymerase III subunit epsilon [K02342; EC 2.7.7.7]
  dnaE1 (MKOR_09740): DNA polymerase III subunit alpha [K02337; EC 2.7.7.7]
  MKOR_33830: hypothetical protein [K02343; EC 2.7.7.7]
  MKOR_34800: DNA polymerase III subunit delta' [K02341; EC 2.7.7.7]
  MKOR_03520: hypothetical protein [K02340; EC 2.7.7.7]
  dnaN (MKOR_31170): DNA polymerase III subunit beta [K02338; EC 2.7.7.7]
  MKOR_30770: replicative DNA helicase [K02314; EC 5.6.2.3]
  dnaG (MKOR_04090): DNA primase [K02316; EC 2.7.7.101]
  MKOR_02920: single-stranded DNA-binding protein [K03111]
  ssb (MKOR_30800): single-stranded DNA-binding protein [K03111]
  rnhA (MKOR_13690): ribonuclease H [K03469; EC 3.1.26.4]
  MKOR_04870: hypothetical protein [K22316; EC 3.1.26.4, 3.1.3.73]
  rnhB (MKOR_16930): ribonuclease HII [K03470; EC 3.1.26.4]
  polA (MKOR_09060): DNA polymerase I [K02335; EC 2.7.7.7]
  ligA (MKOR_17930): DNA ligase A [K01972; EC 6.5.1.2]
